A KEGG organism pathway
Organism: Ursus americanus (American black bear) (Eukaryotes > Animals > Mammals > Carnivora)
Derived from the reference map by orthology, which does not show that the pathway is active here.

Genes:
POLE (123803883): LOW QUALITY PROTEIN: DNA polymerase epsilon catalytic subunit A [K02324; EC 2.7.7.7]
POLE2 (123793360): DNA polymerase epsilon subunit 2 isoform X1 [K02325; EC 2.7.7.7]
POLE3 (123788046): DNA polymerase epsilon subunit 3 [K02326; EC 2.7.7.7]
POLD1 (123778038): DNA polymerase delta catalytic subunit [K02327; EC 2.7.7.7]
POLD2 (123789457): DNA polymerase delta subunit 2 [K02328]
POLB (123780308): DNA polymerase beta [K02330; EC 2.7.7.7, 4.2.99.-]
POLG (123802378): DNA polymerase subunit gamma-1 isoform X1 [K02332; EC 2.7.7.7]
POLG2 (123803238): DNA polymerase subunit gamma-2, mitochondrial [K02333]
POLD3 (123804185): DNA polymerase delta subunit 3 isoform X1 [K03504]
POLD4 (123778407): DNA polymerase delta subunit 4 isoform X1 [K03505]
POLE4 (123786095): DNA polymerase epsilon subunit 4 isoform X1 [K03506; EC 2.7.7.7]
POLL (123795889): DNA polymerase lambda isoform X1 [K03512; EC 2.7.7.7, 4.2.99.-]
MUTYH (123793764): adenine DNA glycosylase isoform X1 [K03575; EC 3.2.2.31]
UNG (123788219): uracil-DNA glycosylase [K03648; EC 3.2.2.27]
MPG (123783221): DNA-3-methyladenine glycosylase [K03652; EC 3.2.2.21]
OGG1 (123799186): N-glycosylase/DNA lyase isoform X1 [K03660; EC 3.2.2.-, 4.2.99.18]
FEN1 (123785125): flap endonuclease 1 [K04799; EC 3.1.-.-]
PCNA (123799561): proliferating cell nuclear antigen [K04802]
PARG (123800272): poly(ADP-ribose) glycohydrolase isoform X1 [K07759; EC 3.2.1.143]
PNKP (123776234): bifunctional polynucleotide phosphatase/kinase isoform X1 [K08073; EC 3.1.3.32, 2.7.1.78]
NEIL1 (123790666): endonuclease 8-like 1 [K10567; EC 3.2.2.-, 4.2.99.18]
NEIL2 (123793570): endonuclease 8-like 2 [K10568; EC 3.2.2.-, 4.2.99.18]
NEIL3 (123802604): endonuclease 8-like 3 isoform X1 [K10569; EC 3.2.2.-, 4.2.99.18]
LIG1 (123776290): LOW QUALITY PROTEIN: DNA ligase 1 [K10747; EC 6.5.1.1, 6.5.1.6, 6.5.1.7]
RFC1 (123775408): replication factor C subunit 1 isoform X1 [K10754]
RFC2 (123784729): replication factor C subunit 2 [K10755]
RFC4 (123801270): replication factor C subunit 4 [K10755]
RFC5 (123788304): replication factor C subunit 5 isoform X1 [K10756]
RFC3 (123791920): replication factor C subunit 3 [K10756]
APEX1 (123783908): DNA-(apurinic or apyrimidinic site) endonuclease [K10771; EC 3.1.11.2]
NTHL1 (123783765): LOW QUALITY PROTEIN: endonuclease III-like protein 1 [K10773; EC 3.2.2.-, 4.2.99.18]
LIG3 (123777182): DNA ligase 3 isoform X1 [K10776; EC 6.5.1.1]
PARP2 (123783910): poly [ADP-ribose] polymerase 2 isoform X1 [K10798, K28005; EC 2.4.2.-, 2.4.2.30]
PARP4 (123791997): protein mono-ADP-ribosyltransferase PARP4 [K10798; EC 2.4.2.-]
PARP3 (123798714): protein mono-ADP-ribosyltransferase PARP3 isoform X1 [K10798; EC 2.4.2.-]
SMUG1 (123794674): single-strand selective monofunctional uracil DNA glycosylase isoform X1 [K10800; EC 3.2.2.-]
MBD4 (123802070): methyl-CpG-binding domain protein 4 [K10801; EC 3.2.2.-]
HMGB1 (123791939): high mobility group protein B1 [K10802]
123797218: LOW QUALITY PROTEIN: high mobility group protein B1-like [K10802]
XRCC1 (123777461): DNA repair protein XRCC1 isoform X1 [K10803]
TDP1 (123798905): tyrosyl-DNA phosphodiesterase 1 isoform X1 [K10862; EC 3.1.4.-]
APTX (123781088): aprataxin isoform X1 [K10863; EC 3.6.1.70, 3.6.1.71, 3.6.1.72]
ADPRS (123782340): ADP-ribose glycohydrolase ARH3 [K11687; EC 3.2.1.143]
TDG (123780559): G/T mismatch-specific thymine DNA glycosylase [K20813; EC 3.2.2.29]
PARP1 (123791719): poly [ADP-ribose] polymerase 1 [K24070; EC 2.4.2.30]

The pathway described above: Base excision repair - Ursus americanus (American black bear)
KEGG pathway uar03410
Class: Genetic Information Processing > Replication and repair
